A KEGG organism pathway
Organism: Actinacidiphila bryophytorum (Prokaryotes > Bacteria > Actinomycetota > Actinacidiphila)
Genes are placed on KEGG's reference pathway by orthology. The organism may not use every step.

Reaction sequence 1 (genes listed for only part of it):
(1) Acetyl-CoA + Oxaloacetate <=> Citrate. Citrate + CoA <=> Acetyl-CoA + H2O + Oxaloacetate (R00351, EC 2.3.3.1). Catalysed by citrate synthase: NYE86_01335, NYE86_03880, NYE86_06315, NYE86_13700, NYE86_13705.
(2) Citrate <=> cis-Aconitate. Citrate <=> cis-Aconitate + H2O (R01325, EC 4.2.1.3). Catalysed by aconitate hydratase A / 2-methylisocitrate dehydratase: acnA (NYE86_25280).
(3) cis-Aconitate <=> Isocitrate. Isocitrate <=> cis-Aconitate + H2O (R01900, EC 4.2.1.3). Catalysed by aconitate hydratase A / 2-methylisocitrate dehydratase: acnA.
(4) Isocitrate => Glyoxylate. Reaction R00479. No gene is listed for this step.
(5) Acetyl-CoA + Glyoxylate => (S)-Malate. (S)-Malate + CoA <=> Acetyl-CoA + H2O + Glyoxylate (R00472, EC 2.3.3.9). Catalysed by malate synthase: aceB (NYE86_24540). Alternatively: L-Malyl-CoA <=> Acetyl-CoA + Glyoxylate (R00473, EC 4.1.3.24). Catalysed by malyl-CoA/(S)-citramalyl-CoA lyase: NYE86_27165. Then: L-Malyl-CoA + H2O <=> (S)-Malate + CoA (R10612). No gene is listed for this reaction.
(6) (S)-Malate <=> Oxaloacetate. (S)-Malate + NAD+ <=> Oxaloacetate + NADH + H+ (R00342, EC 1.1.1.37). Catalysed by malate dehydrogenase: NYE86_30850.

Reaction sequence 2:
(1) Propanoyl-CoA => (S)-Methylmalonyl-CoA. ATP + Propanoyl-CoA + HCO3- <=> ADP + Orthophosphate + (S)-Methylmalonyl-CoA (R01859, EC 6.4.1.3). Catalysed by propionyl-CoA carboxylase beta subunit: NYE86_16935; acetyl-CoA/propionyl-CoA/long-chain acyl-CoA carboxylase, biotin carboxylase, biotin carboxyl carrier protein: NYE86_30405; propionyl-CoA/long-chain acyl-CoA carboxylase carboxyl transferase subunit: NYE86_30380; acyl-CoA carboxylase epsilon subunit: NYE86_30385.
(2) (S)-Methylmalonyl-CoA => (R)-Methylmalonyl-CoA. (R)-Methylmalonyl-CoA <=> (S)-Methylmalonyl-CoA (R02765, EC 5.1.99.1). Catalysed by methylmalonyl-CoA/ethylmalonyl-CoA epimerase: mce (NYE86_27765).
(3) (R)-Methylmalonyl-CoA <=> Succinyl-CoA (R00833, EC 5.4.99.2). Catalysed by methylmalonyl-CoA mutase, N-terminal domain: NYE86_30675.

Further reactions:
- Acetyl-CoA => Acetoacetyl-CoA. 2 Acetyl-CoA <=> CoA + Acetoacetyl-CoA (R00238, EC 2.3.1.9). Catalysed by acetyl-CoA C-acetyltransferase: NYE86_04880, NYE86_13780, NYE86_27760, NYE86_32115.
- (2S)-Ethylmalonyl-CoA <=> (2R)-Ethylmalonyl-CoA (R09979, EC 5.1.99.1). Catalysed by methylmalonyl-CoA/ethylmalonyl-CoA epimerase: mce.
- (2R)-Ethylmalonyl-CoA <=> (2S)-Methylsuccinyl-CoA (R09292, EC 5.4.99.63). Catalysed by ethylmalonyl-CoA mutase: NYE86_24200.
- L-erythro-3-Methylmalyl-CoA => Propanoyl-CoA + Glyoxylate. Propanoyl-CoA + Glyoxylate <=> L-erythro-3-Methylmalyl-CoA (R00934, EC 4.1.3.24). Catalysed by malyl-CoA/(S)-citramalyl-CoA lyase: NYE86_27165.
- 2-Phosphoglycolate => Glycolate. 2-Phosphoglycolate + H2O <=> Glycolate + Orthophosphate (R01334, EC 3.1.3.18). Catalysed by phosphoglycolate phosphatase: NYE86_03765.
- Glycolate + Oxygen <=> Glyoxylate + Hydrogen peroxide (R00475, EC 1.1.3.15). Catalysed by glycolate dehydrogenase FAD-linked subunit: NYE86_05575.
- Hydrogen peroxide => Oxygen. 2 Hydrogen peroxide <=> Oxygen + 2 H2O (R00009, EC 1.11.1.6). Catalysed by catalase: NYE86_29060.
- Glyoxylate + L-Glutamate => 2-Oxoglutarate + Glycine. Glycine + 2-Oxoglutarate <=> Glyoxylate + L-Glutamate (R00372, EC 2.6.1.-). Catalysed by 2-aminoadipate transaminase: NYE86_04135.
- Glyoxylate => Glycine. L-Alanine + Glyoxylate <=> Pyruvate + Glycine (R00369, EC 2.6.1.-). Catalysed by 2-aminoadipate transaminase: NYE86_04135.
- Glycine => L-Serine. 5,10-Methylenetetrahydrofolate + Glycine + H2O <=> Tetrahydrofolate + L-Serine (R00945, EC 2.1.2.1). Catalysed by glycine hydroxymethyltransferase: NYE86_13625, NYE86_27385.
- Glycine => Ammonia. Glycine + Tetrahydrofolate + NAD+ <=> 5,10-Methylenetetrahydrofolate + Ammonia + CO2 + NADH + H+ (R01221, EC 1.4.1.27). Catalysed by glycine cleavage system P protein (glycine dehydrogenase): gcvP (NYE86_14620); dihydrolipoyl dehydrogenase: lpdA (NYE86_09025), lpdA (NYE86_25105); glycine cleavage system T protein (aminomethyltransferase): gcvT (NYE86_27375); glycine cleavage system H protein: gcvH (NYE86_27380).
- Glyoxylate => 2-Hydroxy-3-oxopropanoate. 2 Glyoxylate <=> 2-Hydroxy-3-oxopropanoate + CO2 (R00013, EC 4.1.1.47). Catalysed by tartronate-semialdehyde synthase: gcl (NYE86_24650).
- Glycolate => Glyoxylate. Glycolate + Acceptor <=> Glyoxylate + Reduced acceptor (R00476, EC 1.1.99.14). Catalysed by glycolate dehydrogenase FAD-linked subunit: NYE86_05575.
- L-Glutamate => L-Glutamine. ATP + L-Glutamate + Ammonia <=> ADP + Orthophosphate + L-Glutamine (R00253, EC 6.3.1.2). Catalysed by glutamine synthetase: NYE86_08775, NYE86_08875, glnA (NYE86_08955).
- Hydroxypyruvate <=> 2-Hydroxy-3-oxopropanoate (R01394, EC 5.3.1.22). Catalysed by hydroxypyruvate isomerase: NYE86_24635.
- D-Glycerate <=> 2-Hydroxy-3-oxopropanoate. D-Glycerate + NAD+ <=> 2-Hydroxy-3-oxopropanoate + NADH + H+ (R01745, EC 1.1.1.60). Catalysed by 2-hydroxy-3-oxopropionate reductase: NYE86_24640.
- D-Glycerate <=> 2-Hydroxy-3-oxopropanoate. D-Glycerate + NADP+ <=> 2-Hydroxy-3-oxopropanoate + NADPH + H+ (R01747, EC 1.1.1.60). Catalysed by 2-hydroxy-3-oxopropionate reductase: NYE86_24640.
- D-Glycerate => 2-Phospho-D-glycerate. D-Glycerate + ATP <=> 2-Phospho-D-glycerate + ADP (R08572, EC 2.7.1.165). Catalysed by glycerate 2-kinase: NYE86_24225.
- Acetate => Acetyl-CoA. ATP + Acetate + CoA <=> AMP + Diphosphate + Acetyl-CoA (R00235, EC 6.2.1.1). Catalysed by acetyl-CoA synthetase: acs (NYE86_13425), NYE86_24660, acs (NYE86_33870).
- 4-Hydroxy-2-oxoglutarate <=> Pyruvate + Glyoxylate (R00470, EC 4.1.3.42). Catalysed by 2-dehydro-3-deoxyphosphogluconate aldolase / (4S)-4-hydroxy-2-oxoglutarate aldolase: eda (NYE86_08135), NYE86_24475.
- N-Formylderivatives => Formate. 10-Formyltetrahydrofolate + H2O <=> Formate + Tetrahydrofolate (R00944, EC 3.5.1.10). Catalysed by formyltetrahydrofolate deformylase: purU (NYE86_04020).

This pathway is Glyoxylate and dicarboxylate metabolism - Actinacidiphila bryophytorum.
KEGG pathway abry00630
Class: Metabolism > Carbohydrate metabolism

Modules complete in this genome:
- Glycine cleavage system (M00621)
